L-valine biosynthesis in Bifidobacterium pullorum subsp. gallinarum

Class: Amino-acid biosynthesis. Proteins placed by automatic annotation (unreviewed entries).

Sub-pathway: L-valine from pyruvate
Step 1 of 4: acetolactate synthase (EC 2.2.1.6). Genes: BIGA_1084 (A0A087ANZ1), BIGA_1085 (A0A087ANZ2)
  2 pyruvate + H(+) = (2S)-2-acetolactate + CO2 [RHEA:25249]
Step 2 of 4: ketol-acid reductoisomerase (NADP(+)) (EC 1.1.1.86); ketol-acid reductoisomerase [NAD(P)(+)] (EC 1.1.1.383). Genes: ilvC (BIGA_1549, A0A087AM81), ilvC (BIGA_1551, A0A087AM83)
  (2R)-2,3-dihydroxy-3-methylbutanoate + NADP(+) = (2S)-2-acetolactate + NADPH + H(+) [RHEA:22068]
  (2R,3R)-2,3-dihydroxy-3-methylpentanoate + NADP(+) = (S)-2-ethyl-2-hydroxy-3-oxobutanoate + NADPH + H(+) [RHEA:13493]
Step 3 of 4: dihydroxy-acid dehydratase (EC 4.2.1.9). Genes: ilvD (BIGA_1306, A0A087APY2)
  (2R,3R)-2,3-dihydroxy-3-methylpentanoate = (S)-3-methyl-2-oxopentanoate + H2O [RHEA:27694]
  (2R)-2,3-dihydroxy-3-methylbutanoate = 3-methyl-2-oxobutanoate + H2O [RHEA:24809]
Step 4 of 4: branched-chain-amino-acid transaminase (EC 2.6.1.42). Genes: BIGA_0064 (A0A087ARZ8)
  L-leucine + 2-oxoglutarate = 4-methyl-2-oxopentanoate + L-glutamate [RHEA:18321]
  L-valine + 2-oxoglutarate = 3-methyl-2-oxobutanoate + L-glutamate [RHEA:24813]
  L-isoleucine + 2-oxoglutarate = (S)-3-methyl-2-oxopentanoate + L-glutamate [RHEA:24801]
